Bacterial secretion system - Corynebacterium accolens
KEGG pathway cacc03070
Organism: Corynebacterium accolens (Prokaryotes > Bacteria > Actinomycetota > Corynebacterium)
The steps and any description are KEGG's general ones. This genome's genes are matched to them by orthology.
Class: Environmental Information Processing > Membrane transport

[Genes]
  CACC_03490: preprotein translocase subunit SecA [K03070; EC 7.4.2.8]
  CACC_06225: preprotein translocase subunit SecA [K03070; EC 7.4.2.8]
  CACC_07015: preprotein translocase subunit SecD [K03072]
  CACC_02110: preprotein translocase subunit SecE [K03073]
  CACC_07010: preprotein translocase subunit SecF [K03074]
  CACC_06680: preprotein translocase subunit SecG [K03075]
  CACC_02485: preprotein translocase subunit SecY [K03076]
  ffh (CACC_07825): Signal recognition particle protein [K03106; EC 3.6.5.4]
  ftsY (CACC_07870): fused signal recognition particle receptor [K03110]
  tatAy (CACC_06375): sec-independent protein translocase protein TatA [K03116]
  tatB (CACC_04950): sec-independent protein translocase protein TatB [K03117]
  tatC (CACC_06370): sec-independent protein translocase protein TatC [K03118]
  CACC_07020: preprotein translocase subunit YajC [K03210]
  yidC (CACC_11735): YidC/Oxa1 family membrane protein insertase [K03217]
